One subsystem of EMBL GEMs Thioalkalivibrio thiocyanoxidans ARh2, a genome-scale metabolic model of Thioalkalivibrio thiocyanoxidans ARh2: 35 reactions and 15 genes.
The model file names no subsystems; reactions are grouped by the subsystem or pathway that their identifiers have in BiGG, VMH, KEGG or MetaCyc, so a group may be only a fragment of its pathway.

- 2 Acetyl-CoA <=> Acetoacetyl-CoA + CoA in the cytosol. Acetyl-CoA C-acetyltransferase (EC 2.3.1.9), no gene assigned.
- Acetyl-CoA + Butanoyl-CoA <=> 3-Oxohexanoyl-CoA + CoA in the cytosol. Acetyl-CoA C-acyltransferase (butanoyl-CoA) (r) (EC 2.3.1.9), no gene assigned.
- 3-Oxohexanoyl-CoA + H+ + NADH <=> (S)-3-Hydroxyhexanoyl-CoA + NAD+ in the cytosol. 3-hydroxyacyl-CoA dehydrogenase (3-oxohexanoyl-CoA) (EC 1.1.1.35), no gene assigned.
- (S)-3-Hydroxyhexanoyl-CoA + NAD+ => 3-Oxohexanoyl-CoA + H+ + NADH in the cytosol. 3-hydroxyacyl-CoA dehydrogenase (3-oxohexanoyl-CoA) (EC 1.1.1.35), encoded by WP_019623449.1.
- Acetyl-CoA + Hexanoyl-CoA (n-C6:0CoA) <=> 3-Oxooctanoyl-CoA + CoA in the cytosol. Acetyl-CoA C-acyltransferase (hexanoyl-CoA) (r) (EC 2.3.1.9), no gene assigned.
- 3-Oxooctanoyl-CoA + H+ + NADH <=> (S)-3-Hydroxyoctanoyl-CoA + NAD+ in the cytosol. 3-hydroxyacyl-CoA dehydrogenase (3-oxooctanoyl-CoA) (EC 1.1.1.35), no gene assigned.
- (S)-3-Hydroxyoctanoyl-CoA + NAD+ => 3-Oxooctanoyl-CoA + H+ + NADH in the cytosol. 3-hydroxyacyl-CoA dehydrogenase (3-oxooctanoyl-CoA) (EC 1.1.1.35), encoded by WP_019623449.1.
- Acetyl-CoA + Dodecanoyl-CoA (n-C12:0CoA) <=> 3-Oxotetradecanoyl-CoA + CoA in the cytosol. Acetyl-CoA C-acyltransferase (dodecanoyl-CoA) (r) (EC 2.3.1.9), no gene assigned.
- Acetyl-CoA + Tetradecanoyl-CoA (n-C14:0CoA) <=> 3-Oxohexadecanoyl-CoA + CoA in the cytosol. Acetyl-CoA C-acyltransferase (tetradecanoyl-CoA) (r) (EC 2.3.1.9), no gene assigned.
- Acetyl-CoA + ATP + Bicarbonate => ADP + H+ + Malonyl-CoA + Phosphate in the cytosol. Acetyl-CoA carboxylase (EC 6.4.1.2), encoded by WP_018864489.1 and WP_018864656.1 and WP_019624079.1 and WP_019624172.1.
- Acyl carrier protein + Malonyl-CoA <=> CoA + Malonyl-[acyl-carrier protein] in the cytosol. Malonyl-CoA-ACP transacylase (EC 2.3.1.86), encoded by WP_081621274.1 or (WP_012982657.1 and WP_081621274.1).
- Acetoacetyl-ACP + 14 H+ + 4 Malonyl-[acyl-carrier protein] + 10 NADPH => 4 Acyl carrier protein + 4 CO2 + Dodecanoyl-ACP (n-C12:0ACP) + 5 H2O + 10 NADP+ in the cytosol. Fatty acid biosynthesis (n-C12:0), encoded by (WP_018861710.1 and WP_018864286.1 and WP_018864877.1 and WP_026340378.1) or (WP_018864286.1 and WP_018864496.1 and WP_018864877.1 and WP_026340378.1).
- Acyl carrier protein + Acetyl-CoA <=> Acetyl-ACP + CoA in the cytosol. Acetyl-CoA ACP transacylase (EC 2.3.1.86), encoded by WP_018865075.1 or WP_019623715.1 or (WP_012982657.1 and WP_018865075.1).
- Acetyl-ACP + H+ + Malonyl-[acyl-carrier protein] => Acyl carrier protein + Acetoacetyl-ACP + CO2 in the cytosol. Beta-ketoacyl-ACP synthase (EC 2.3.1.86), encoded by WP_018864286.1 or WP_019623715.1.
- Acetoacetyl-ACP + 17 H+ + 5 Malonyl-[acyl-carrier protein] + 12 NADPH => 5 Acyl carrier protein + 5 CO2 + 6 H2O + Myristoyl-ACP (n-C14:0ACP) + 12 NADP+ in the cytosol. Fatty acid biosynthesis (n-C14:0), encoded by (WP_018861710.1 and WP_018864286.1 and WP_018864877.1 and WP_026340378.1) or (WP_018864286.1 and WP_018864496.1 and WP_018864877.1 and WP_026340378.1).
- Acetoacetyl-ACP + 20 H+ + 6 Malonyl-[acyl-carrier protein] + 14 NADPH => 6 Acyl carrier protein + 6 CO2 + 7 H2O + 14 NADP+ + Palmitoyl-ACP (n-C16:0ACP) in the cytosol. Fatty acid biosynthesis (n-C16:0), encoded by (WP_018861710.1 and WP_018864286.1 and WP_018864877.1 and WP_026340378.1) or (WP_018864286.1 and WP_018864496.1 and WP_018864877.1 and WP_026340378.1).
- Dodecanoyl-ACP (n-C12:0ACP) + 2 H+ + Malonyl-[acyl-carrier protein] + NADPH => (R)-3-Hydroxytetradecanoyl-[acyl-carrier protein] + Acyl carrier protein + CO2 + NADP+ in the cytosol. 3-hydroxy-myristoyl-ACP synthesis, encoded by WP_018864286.1 and WP_026340378.1.
- Acetyl-CoA + H+ + Malonyl-[acyl-carrier protein] => Acetoacetyl-ACP + CO2 + CoA in the cytosol. Beta-ketoacyl-ACP synthase (2) (EC 2.3.1.180), encoded by WP_018865075.1 or WP_019623715.1.
- H+ + Malonyl-[acyl-carrier protein] => Acetyl-ACP + CO2 in the cytosol. Malonyl-ACP decarboxylase (EC 4.1.1.87), encoded by WP_019623715.1.
- FAD + Stearoyl-CoA (n-C18:0CoA) <=> FADH2 + Trans-Octadec-2-enoyl-CoA in the cytosol. Acyl-CoA dehydrogenase (octadecanoyl-CoA), no gene assigned.
- Octadecenoyl-CoA (n-C18:1CoA) <=> Trans-Octadec-2-enoyl-CoA in the cytosol. 3-cis-2-trans-enoyl-CoA isomerase (EC 5.3.3.8), encoded by WP_019623449.1.
- Tetradecenoyl-CoA (n-C14:1CoA) <=> Trans-Tetradec-2-enoyl-CoA in the cytosol. 3-cis-2-trans-enoyl-CoA isomerase (EC 5.3.3.8), encoded by WP_019623449.1.
- (S)-3-Hydroxytetradecanoyl-CoA <=> H2O + Trans-Tetradec-2-enoyl-CoA in the cytosol. 3-hydroxyacyl-CoA dehydratase (3-hydroxytetradecanoyl-CoA) (EC 4.2.1.74), no gene assigned.
- Hexadecenoyl-CoA (n-C16:1CoA) <=> Trans-Hexadec-2-enoyl-CoA in the cytosol. 3-cis-2-trans-enoyl-CoA isomerase (EC 5.3.3.8), encoded by WP_019623449.1.
- (S)-3-Hydroxyhexadecanoyl-CoA <=> H2O + Trans-Hexadec-2-enoyl-CoA in the cytosol. 3-hydroxyacyl-CoA dehydratase (3-hydroxyhexadecanoyl-CoA) (EC 4.2.1.74), no gene assigned.
- (S)-3-Hydroxybutanoyl-CoA <=> Crotonoyl-CoA + H2O in the cytosol. 3-hydroxyacyl-CoA dehydratase (3-hydroxybutanoyl-CoA) (EC 4.2.1.55), no gene assigned.
- (S)-3-Hydroxybutanoyl-CoA + NAD+ => Acetoacetyl-CoA + H+ + NADH in the cytosol. 3-hydroxyacyl-CoA dehydrogenase (acetoacetyl-CoA) (EC 1.1.1.35), encoded by WP_019623449.1.
- (S)-3-Hydroxytetradecanoyl-CoA + NAD+ => 3-Oxotetradecanoyl-CoA + H+ + NADH in the cytosol. 3-hydroxyacyl-CoA dehydrogenase (3-oxotetradecanoyl-CoA) (EC 1.1.1.35), encoded by WP_019623449.1.
- (S)-3-Hydroxyhexadecanoyl-CoA + NAD+ => 3-Oxohexadecanoyl-CoA + H+ + NADH in the cytosol. 3-hydroxyacyl-CoA dehydrogenase (3-oxohexadecanoyl-CoA) (EC 1.1.1.35), encoded by WP_019623449.1.
- H2O + 0.02 CDPdiacylglycerol (E coli) => CMP + 2 H+ + 0.02 Phosphatidate (E.coli) in the cytosol. CDP-Diacylglycerol pyrophostatase (Ecoli), no gene assigned.
- CTP + H+ + 0.02 Phosphatidate (E.coli) <=> Diphosphate + 0.02 CDPdiacylglycerol (E coli) in the cytosol. CDP-Diacylglycerol synthetase (Ecoli), encoded by WP_026340399.1.
- 3-Oxododecanoyl-CoA + H+ + NADH <=> (S)-3-Hydroxydodecanoyl-CoA + NAD+ in the cytosol. 3-hydroxyacyl-CoA dehydrogenase (3-oxododecanoyl-CoA) (EC 1.1.1.35), no gene assigned.
- (S)-3-Hydroxydodecanoyl-CoA + NAD+ => 3-Oxododecanoyl-CoA + H+ + NADH in the cytosol. 3-hydroxyacyl-CoA dehydrogenase (3-oxododecanoyl-CoA) (EC 1.1.1.35), encoded by WP_019623449.1.
- 3-Oxooctadecanoyl-CoA + H+ + NADH <=> (S)-3-Hydroxyoctadecanoyl-CoA + NAD+ in the cytosol. 3-hydroxyacyl-CoA dehydrogenase (3-oxooctadecanoyl-CoA), peroxisomal (EC 1.1.1.35), no gene assigned.
- (S)-3-Hydroxyoctadecanoyl-CoA + NAD+ => 3-Oxooctadecanoyl-CoA + H+ + NADH in the cytosol. 3-hydroxyacyl-CoA dehydrogenase (3-oxooctadecanoyl-CoA) (EC 1.1.1.35), encoded by WP_019623449.1.

Genes: WP_018864489.1, WP_018864656.1, WP_019624079.1, WP_019624172.1, WP_018865075.1, WP_019623715.1, WP_012982657.1, WP_018861710.1, WP_018864286.1, WP_018864877.1, WP_026340378.1, WP_018864496.1, WP_019623449.1, WP_026340399.1, WP_081621274.1

Subsystem: Membrane Lipid Metabolism